# beta-Lactam resistance - Monoglobus pectinilyticus
KEGG pathway mpec01501
Organism: Monoglobus pectinilyticus (Prokaryotes > Bacteria > Clostridia > Monoglobus)
The steps and any description are KEGG's general ones. This genome's genes are matched to them by orthology.
Only part of this genome's gene assignments is listed here.
Class: Human Diseases > Drug resistance: antimicrobial

Interactions and regulation (reference wiring, genes placed by orthology)
Key: -> activation, -| inhibition, => induced expression, =| repressed expression, --- binding, -+- dissociation, ..> indirect effect, -/- lost interaction, ... state change.
beta-Lactam antibiotics -| B9O19_00261 [mrcA]; B9O19_00714 [mrdA]

Genes
B9O19_02023: glycoside hydrolase family 3 domain protein [K01207; EC 3.2.1.52]
B9O19_00261: penicillin-binding protein, 1A family [K05366; EC 2.4.99.28, 3.4.16.4]
B9O19_00714: penicillin-binding protein 2 [K05515; EC 3.4.16.4]
